Tricin biosynthesis

Organism: Brassica juncea
Source: Plant Reactome R-BJU-9609573; GO: flavonoid biosynthetic process (GO:0009813)

Inferred computationally, by protein orthology, from the curated rice pathway; names of forms and residue numbers follow that pathway's proteins.

Part of: Secondary metabolism

Steps (the source gives no order):

Step 1: Conversion of apigenein to luteolin
Reaction: NADPH + apigenin + O2 → H2O + luteolin + NADP+
Takes place in: cytosol

Step 2: Conversion of chrysoeriol to selgin
Reaction: Chrysoeriol + O2 + NADPH → H2O + Selgin + NADP+
Takes place in: cytosol
Enzyme or catalyst: Homologues of CYP75B4 [endoplasmic reticulum membrane], flavonoid 3'-monooxygenase activity (EC 1.14.14.82)
Where:
  Chrysoeriol = 4',5,7-trihydroxy-3'-methoxyflavone
  Selgin = 3'-O-methyltricetin
  Homologues of CYP75B4 = any of BjuB02g43540S, BjuA10g25090S

Genes (2): BjuA10g25090S, BjuB02g43540S